Pathway: Selenocompound metabolism - Alienimonas californiensis
KEGG pathway acaf00450
Organism: Alienimonas californiensis (Prokaryotes > Bacteria > Planctomycetota > Alienimonas)
Derived from the reference map by orthology, which does not show that the pathway is active here.
Class: Metabolism > Metabolism of other amino acids

## Reactions
- L-Selenocysteine => L-Alanine + Hydrogen selenide. L-Selenocysteine + Reduced acceptor <=> Hydrogen selenide + L-Alanine + Acceptor (R03599, EC 4.4.1.16). Catalysed by cysteine desulfurase / selenocysteine lyase: csd_3 (CA12_32020).
- Selenate => Adenylyl selenate. ATP + Selenate <=> Diphosphate + Adenylyl selenate (R04929, EC 2.7.7.4). Catalysed by sulfate adenylyltransferase: sat (CA12_15630).
- L-Selenocysteine => L-Selenocystathionine. O-Phosphorylhomoserine + L-Selenocysteine <=> L-Selenocystathionine + Orthophosphate (R04944, EC 2.5.1.48). Catalysed by cystathionine gamma-synthase: metB (CA12_20980).
- Selenohomocysteine => L-Selenomethionine. Selenohomocysteine + 5-Methyltetrahydropteroyltri-L-glutamate <=> L-Selenomethionine + Tetrahydropteroyltri-L-glutamate (R09365, EC 2.1.1.13). Catalysed by 5-methyltetrahydrofolate--homocysteine methyltransferase: metH (CA12_01440).
- L-Selenomethionine => Selenomethionyl-tRNA(Met). ATP + L-Selenomethionine + tRNA(Met) <=> AMP + Diphosphate + Selenomethionyl-tRNA(Met) (R04773, EC 6.1.1.10). Catalysed by methionyl-tRNA synthetase: metG (CA12_19710).
- L-Selenocysteine => L-Selenocystathionine. O-Succinyl-L-homoserine + L-Selenocysteine <=> L-Selenocystathionine + Succinate (R04946, EC 2.5.1.48). Catalysed by cystathionine gamma-synthase: metB.
- Selenite => Hydrogen selenide. Hydrogen selenide + 3 NADP+ + 3 H2O <=> Selenite + 3 NADPH + 5 H+ (R03596, EC 1.8.1.9). Catalysed by thioredoxin reductase (NADPH): trxB_1 (CA12_19980), trxB_2 (CA12_29760).
- Methylselenic acid => Methaneselenol. 2 NADPH + 2 H+ + Methylselenic acid <=> 2 NADP+ + 2 H2O + Methaneselenol (R09372, EC 1.8.1.9). Catalysed by thioredoxin reductase (NADPH): trxB_1, trxB_2.
